Vang0032ss01920 targets
Vigna angularis, PlantRegMap

Method: promoter motif matches that lie in conserved elements or pass the FunTFBS conservation filter

Targets with a functional binding site (FunTFBS) (6):
Vang06g15700, Vang0021ss01450, Vang0190s00250, Vang06g07990, Vang0021ss01680, Vang07g05620

Targets with a motif in a conserved element (47):
Vang0010ss01730, Vang0010ss02220, Vang0022ss02560, Vang0022ss03320, Vang0022ss04180, Vang0022ss04860, Vang0027ss00790, Vang0032ss01060, Vang0032ss01230, Vang0039ss00780, Vang0041ss00510, Vang0052ss00220, Vang0064ss00140, Vang0065s00360, Vang0148s00170, Vang0164s00290, Vang0171s00180, Vang0174s00320, Vang01g01550, Vang01g09850, Vang01g18650, Vang02g00880, Vang02g01110, Vang03g06140, Vang03g06590,
Vang03g08680, Vang04g02680, Vang04g03420, Vang04g05450, Vang04g12840, Vang04g17360, Vang0537s00090, Vang05g03770, Vang05g04530, Vang06g04740, Vang06g08110, Vang06g14860, Vang07g01490, Vang07g04130, Vang07g04780, Vang08g04990, Vang0974s00040, Vang1069s00010, Vang10g01860, Vang11g08750, Vang11g10070, Vang11g15980
